EMBL GEMs Corynebacterium auriscanis CIP 106629: Cysteine Metabolism
Organism: Corynebacterium auriscanis CIP 106629
11 reactions and 8 genes.
The model file names no subsystems; reactions are grouped by the subsystem or pathway that their identifiers have in BiGG, VMH, KEGG or MetaCyc, so a group may be only a fragment of its pathway.

- Cys-Gly + H2O → L-Cysteine + Glycine in the cytosol. Alanyl aminopeptidase (cys-gly) (EC 3.4.13.18), encoded by WP_084588108.1.
- O-Acetyl-L-serine + Reduced thioredoxin + Thiosulfate ⇌ Acetate + L-Cysteine + H+ + Sulfite + Oxidized thioredoxin in the cytosol. Cysteine synthase  Thiosulfate (EC 2.5.1.47, 2.5.1.49, 4.2.99.8), encoded by cysK.
- 5 H+ + 3 NADPH + Sulfite → 3 H2O + Hydrogen sulfide + 3 NADP+ in the cytosol. Sulfite reductase  NADPH2 (EC 1.8.1.2), no gene assigned.
- O-Acetyl-L-serine + Hydrogen sulfide → Acetate + L-Cysteine + H+ in the cytosol. Cysteine synthase (EC 2.5.1.65), encoded by cysK.
- O-Acetyl-L-serine + Hydrogen sulfide → Acetate + L-Cysteine in the cytosol. Cysteine synthase (EC 2.5.1.47, 2.5.1.65), encoded by cysK.
- ATP + GTP + H2O + Sulfate → Adenosine 5'-phosphosulfate + GDP + Phosphate + Diphosphate in the cytosol. Sulfate adenyltransferase (EC 2.7.7.4), encoded by tuf or (WP_035114726.1 and CAURIC_RS01645).
- Adenosine 5'-phosphosulfate + ATP → ADP + H+ + 3'-Phosphoadenylyl sulfate in the cytosol. Adenylyl-sulfate kinase (EC 2.7.1.25), encoded by WP_035114726.1 and CAURIC_RS01645.
- 3'-Phosphoadenylyl sulfate + Reduced thioredoxin → 2 H+ + Adenosine 3',5'-bisphosphate + Sulfite + Oxidized thioredoxin in the cytosol. Phosphoadenylyl-sulfate reductase (thioredoxin) (EC 1.8.4.8), encoded by CAURIC_RS09780.
- H2O + Adenosine 3',5'-bisphosphate → AMP + Phosphate in the cytosol. 3',5'-bisphosphate nucleotidase (EC 3.1.3.7), encoded by CAURIC_RS02610.
- Acetyl-CoA + L-Serine ⇌ O-Acetyl-L-serine + CoA in the cytosol. Serine O-acetyltransferase (EC 2.3.1.30), encoded by CAURIC_RS07165.
- O-Acetyl-L-serine + Thiosulfate → Acetate + S-Sulfo-L-cysteine in the cytosol. O-acetyl-L-serine sulfhydrylase (EC 2.5.1.47), encoded by cysK.